One subsystem of Path2Models BMID000000141714, a genome-scale metabolic model of Anoxybacillus flavithermus (strain DSM 21510 / WK1): 2 reactions and 3 genes.
The model assigns no subsystems; reactions are grouped by the KEGG pathway of their KEGG reaction, so a group may be only a fragment of its pathway. Arrows are two-way because the pipeline did not curate directions.

- CoA + acetoacetyl-CoA(4-) <=> 2 acetyl-CoA(4-) in the intracellular. Acetyl-CoA:acetyl-CoA C-acetyltransferase (EC 2.3.1.16, 2.3.1.9), encoded by AFLV_RS14245 [Aflv_2739].
- acetoacetate + acetyl-CoA(4-) <=> (3S)-3-hydroxy-3-methylglutaryl-CoA(5-) in the intracellular. (S)-3-hydroxy-3-methylglutaryl-CoA acetoacetate-lyase (acetyl-CoA-forming) (EC 4.1.3.4), encoded by AFLV_RS01095 [Aflv_0183] or MetaCyc_GHEO_214_MONOMER.

Genes: AFLV_RS14245, AFLV_RS01095, MetaCyc_GHEO_214_MONOMER

Subsystem: Synthesis and degradation of ketone bodies